Pantothenate and CoA biosynthesis - Candidatus Levibacter sp. Uisw_134_01
KEGG pathway levi00770
Organism: Candidatus Levibacter sp. Uisw_134_01 (Prokaryotes > Bacteria > Alphaproteobacteria > Levibacter)
Projected from a reference pathway through KEGG orthologs, so not all of it need apply to this organism.
Only part of this genome's gene assignments is listed here.
Class: Metabolism > Metabolism of cofactors and vitamins

Reactions
- (S)-2-Acetolactate => (R)-2,3-Dihydroxy-3-methylbutanoate. (R)-2,3-Dihydroxy-3-methylbutanoate + NADP+ <=> (S)-2-Acetolactate + NADPH + H+ (R04439, EC 1.1.1.86). Catalysed by ketol-acid reductoisomerase: ilvC (ABXT66_07160).
